A KEGG organism pathway
Organism: Leptonychotes weddellii (Weddell seal) (Eukaryotes > Animals > Mammals > Carnivora)
Derived from the reference map by orthology, which does not show that the pathway is active here.

[Interactions and regulation (reference wiring, genes placed by orthology)]
ATP is linked to 102738654 [RHOA]/102739474 [RHOA] (relation type not given).
102738654 [RHOA]/102739474 [RHOA] indirectly activates CFL2/CFL1.
Potassium cation is linked to the complex of NLRP3 + PYCARD (relation type not given).
The complex of NLRP3 + PYCARD activates IL1B.
3',5'-Cyclic AMP is linked to MAPK12 group (MAPK12, MAPK11, MAPK14, MAPK13) and MAPK1/MAPK3 (relation type not given).
MAPK12 group activates FOS/JUN by phosphorylation.
MAPK1/MAPK3 activates FOS/JUN by phosphorylation.
SERPING1 inhibits the complex of C1R + C1S + C1QA/C1QB/C1QC.
The complex of C1R + C1S + C1QA/C1QB/C1QC activates the complex of 102747090 [C4] + C2.
The complex of 102747090 [C4] + C2 indirectly activates C3 and C5.
C4BPA/C4BPB inhibits 102747090 [C4].
IRF1 induces expression of IL12A/IL12B.
IRF8 induces expression of IL12A/IL12B.
TLR4 activates the complex of MYD88 + TIRAP and TICAM2.
TLR4 indirectly activates MAPK1/MAPK3 and GNAI1/GNAI2/GNAI3 by phosphorylation.
TICAM2 activates TICAM1.
TICAM1 indirectly activates IRF3.
GNAI1/GNAI2/GNAI3 indirectly activates MAPK12 group, MAPK10/MAPK8 and MAPK1/MAPK3 by phosphorylation.
MAPK10/MAPK8 activates FOS/JUN by phosphorylation.
MYD88 activates the complex of 102726302 [IRAK1] + IRAK4.
The complex of 102726302 [IRAK1] + IRAK4 activates TRAF6.
TRAF6 indirectly activates MAPK12 group and MAPK10/MAPK8 by phosphorylation.
TRAF6 indirectly activates NFKB1/RELA.
NOD1 indirectly activates IL1A/IL1B.

[Genes]
C1R (102737696): complement C1r subcomponent isoform X2 [K01330; EC 3.4.21.41]
C1S (102736987): complement C1s subcomponent [K01331; EC 3.4.21.42]
C2 (102735390): complement C2 isoform X1 [K01332; EC 3.4.21.43]
102726108: calmodulin-like [K02183]
CALML5 (102726280): calmodulin-like protein 5 [K02183]
CALML4 (102730620): LOW QUALITY PROTEIN: calmodulin-like protein 4 [K02183]
CALM3 (102731712): calmodulin-3 [K02183]
CALML6 (102732458): calmodulin-like protein 6 [K02183]
CALM1 (102735924): calmodulin-1 [K02183]
102736921: calmodulin-like [K02183]
102736922: calmodulin-like [K02183]
102738071: calmodulin-like [K02183]
102738351: calmodulin-like [K02183]
CALM2 (102738889): calmodulin-2 [K02183]
102750042: calmodulin-like protein 3 [K02183]
CASP3 (102735000): caspase-3 isoform X1 [K02187; EC 3.4.22.56]
NFKB1 (102732435): nuclear factor NF-kappa-B p105 subunit-like [K02580]
TNF (102743506): tumor necrosis factor [K03156]
TRAF6 (102728739): TNF receptor-associated factor 6 [K03175; EC 2.3.2.27]
C1QA (102731788): complement C1q subcomponent subunit A [K03986]
C1QB (102732686): complement C1q subcomponent subunit B [K03987]
C1QC (102732382): complement C1q subcomponent subunit C [K03988]
102747090: complement C4-B [K03989]
C3 (102735244): complement C3 [K03990]
C5 (102729346): complement C5 [K03994]
SERPING1 (102729892): plasma protease C1 inhibitor [K04001]
C4BPA (102734749): complement component 4 binding protein alpha [K04002]
C4BPB (102735048): complement component 4 binding protein beta [K04003]
MAPK1 (102727849): mitogen-activated protein kinase 1 [K04371; EC 2.7.11.24]
MAPK3 (102730012): mitogen-activated protein kinase 3 [K04371; EC 2.7.11.24]
FOS (102727855): proto-oncogene protein c-fos [K04379]
IL1A (102740423): interleukin-1 alpha isoform X1 [K04383]
CD14 (102741458): monocyte differentiation antigen CD14 [K04391]
CASP7 (102730488): caspase-7 [K04397; EC 3.4.22.60]
MAPK10 (102733548): mitogen-activated protein kinase 10 isoform X1 [K04440; EC 2.7.11.24]
MAPK8 (102739504): mitogen-activated protein kinase 8 isoform X1 [K04440; EC 2.7.11.24]
MAPK12 (102725695): mitogen-activated protein kinase 12 [K04441; EC 2.7.11.24]
MAPK11 (102738377): mitogen-activated protein kinase 11 [K04441; EC 2.7.11.24]
MAPK14 (102746987): mitogen-activated protein kinase 14 isoform X1 [K04441; EC 2.7.11.24]
MAPK13 (115942902): mitogen-activated protein kinase 13 [K04441; EC 2.7.11.24]
JUN (102727222): transcription factor AP-1 [K04448]
102738654: LOW QUALITY PROTEIN: transforming protein RhoA-like [K04513]
102739474: transforming protein RhoA-like [K04513]
IL1B (102739919): interleukin-1 beta [K04519]
GNAI1 (102726697): guanine nucleotide-binding protein G(i) subunit alpha-1 isoform X1 [K04630]
GNAI2 (102749575): guanine nucleotide-binding protein G(i) subunit alpha-2 [K04630]
GNAI3 (102750373): guanine nucleotide-binding protein G(i) subunit alpha [K04630]
MYD88 (102737954): myeloid differentiation primary response protein MyD88 isoform X1 [K04729]
102726302: interleukin-1 receptor-associated kinase 1 [K04730; EC 2.7.11.1]
IRAK4 (102741856): interleukin-1 receptor-associated kinase 4 isoform X1 [K04733; EC 2.7.11.1]
RELA (102739707): transcription factor p65 [K04735]
LY96 (102729237): lymphocyte antigen 96 [K05400]
TIRAP (102732223): toll/interleukin-1 receptor domain-containing adapter protein isoform X3 [K05403]
IL6 (102745902): interleukin-6 isoform X1 [K05405]
IL12A (102738603): interleukin-12 subunit alpha [K05406]
TICAM2 (102732480): TRIF-related adaptor molecule [K05409]
IRF3 (102732139): interferon regulatory factor 3 isoform X1 [K05411]
IL12B (102740807): interleukin-12 subunit beta [K05425]
IL23A (102739313): interleukin-23 subunit alpha isoform X1 [K05426]
IL10 (102744308): interleukin-10 [K05443]
102738054: C-X-C motif chemokine 5/6 [K05506]
ITGB1 (102746281): integrin beta-1 [K05719]
CFL2 (102729517): cofilin [K05765]
CFL1 (102730880): cofilin [K05765]
TICAM1 (102737118): TIR domain-containing adapter molecule 1 [K05842]
ITGAM (102728891): integrin alpha-M isoform X1 [K06461]
ITGB2 (102725651): integrin beta-2 [K06464]
ITGA5 (102745209): integrin alpha-5 [K06484]
NOD1 (102745880): nucleotide-binding oligomerization domain-containing protein 1 [K08727]
IRF1 (102725606): interferon regulatory factor 1 [K09444]
CXCL8 (102737756): interleukin-8 [K10030]
SFTPA1 (102747609): pulmonary surfactant-associated protein A [K10067]
IRF8 (102728349): interferon regulatory factor 8 [K10155]
TLR4 (102749618): toll-like receptor 4 [K10160]
PYCARD (102727882): apoptosis-associated speck-like protein containing a CARD isoform X1 [K12799]
NLRP3 (102725620): NACHT, LRR and PYD domains-containing protein 3 isoform X1 [K12800]

Name of this pathway: Pertussis - Leptonychotes weddellii (Weddell seal)
KEGG pathway lww05133
Class: Human Diseases > Infectious disease: bacterial
